One subsystem of EMBL GEMs Pseudorhodobacter aquimaris KCTC 23043, a genome-scale metabolic model of Pseudorhodobacter aquimaris KCTC 23043: 5 reactions and 5 genes.
The model file names no subsystems; reactions are grouped by the subsystem or pathway that their identifiers have in BiGG, VMH, KEGG or MetaCyc, so a group may be only a fragment of its pathway.

1. Nicotinate-mononucleotide adenylyltransferase, EC 6.3.5.1
   ATP + Deamino-NAD+ + L-Glutamine + H2O → AMP + L-Glutamate + H+ + NAD+ + Diphosphate  (cytosol)
   Genes: WP_050528733.1

2. Nicotinamide ribonucleotide phosphohydrolase, EC 3.1.3.5
   H2O + NMN → Phosphate + N Ribosylnicotinamide C11H15N2O5  (cytosol)
   Genes: WP_050525956.1 or WP_050526941.1 or WP_050527463.1

3. Purine nucleoside phosphorylase, EC 2.4.2.1
   Phosphate + N Ribosylnicotinamide C11H15N2O5 ⇌ H+ + Nicotinamide + Alpha-D-Ribose 1-phosphate  (cytosol)
   Genes: WP_050527441.1

4. Nicotinate D-ribonucleotide synthase (ATP), EC 2.7.1.173
   ATP + Nicotinate D-ribonucleoside → ADP + H+ + Nicotinate D-ribonucleotide  (cytosol)
   Genes: WP_050525956.1 or WP_050526941.1

5. 5'-nucleotidase, EC 3.1.3.5
   H2O + Nicotinate D-ribonucleotide → Phosphate + Nicotinate D-ribonucleoside  (cytosol)
   Genes: WP_050527463.1

Subsystem: NAD Metabolism